GMP biosynthesis via salvage pathway in Enterococcus termitis

Class: Purine metabolism. Proteins placed by automatic annotation (unreviewed entries).

Sub-pathway: GMP from guanine
Step 1 of 1: hypoxanthine phosphoribosyltransferase (EC 2.4.2.8). Genes: BCR25_15580 (A0A1E5H255)
  IMP + diphosphate = hypoxanthine + 5-phospho-alpha-D-ribose 1-diphosphate [RHEA:17973]
  GMP + diphosphate = guanine + 5-phospho-alpha-D-ribose 1-diphosphate [RHEA:25424]
